Aminobenzoate degradation - Pandoraea sp. NE5
KEGG pathway pann00627
Organism: Pandoraea sp. NE5 (Prokaryotes > Bacteria > Betaproteobacteria > Pandoraea)
The steps and any description are KEGG's general ones. This genome's genes are matched to them by orthology.
Class: Metabolism > Xenobiotics biodegradation and metabolism

## Reactions
  Anthranilate => Anthraniloyl-CoA. ATP + Anthranilate + CoA <=> AMP + Diphosphate + Anthraniloyl-CoA (R00982, EC 6.2.1.32). Catalysed by 2-aminobenzoate-CoA ligase: PanNE5_29000.
  Anthraniloyl-CoA => 2-Amino-5-oxocyclohex-1-enecarbonyl-CoA. Anthraniloyl-CoA + Oxygen + 2 NADH + 2 H+ <=> 2-Amino-5-oxocyclohex-1-enecarbonyl-CoA + H2O + 2 NAD+ (R03998, EC 1.14.13.40). Catalysed by anthraniloyl-CoA monooxygenase: PanNE5_28960.
  Anthraniloyl-CoA => 2-Amino-5-oxocyclohex-1-enecarbonyl-CoA. Anthraniloyl-CoA + Oxygen + 2 NADPH + 2 H+ <=> 2-Amino-5-oxocyclohex-1-enecarbonyl-CoA + H2O + 2 NADP+ (R03999, EC 1.14.13.40). Catalysed by anthraniloyl-CoA monooxygenase: PanNE5_28960.
  Benzoyl phosphate => Benzoate. Benzoyl phosphate + H2O <=> Benzoate + Orthophosphate (R01421, EC 3.6.1.7). Catalysed by acylphosphatase: PanNE5_19060, PanNE5_34950.
  Benzoate => Benzoyl-CoA. ATP + Benzoate + CoA <=> AMP + Diphosphate + Benzoyl-CoA (R01422, EC 6.2.1.25). Catalysed by benzoate-CoA ligase: PanNE5_27820.
  4-Hydroxy-3-methoxy-benzaldehyde => Vanillate. 4-Hydroxy-3-methoxy-benzaldehyde + NAD+ + H2O <=> Vanillate + NADH + H+ (R05699, EC 1.2.1.67). Catalysed by vanillin dehydrogenase: PanNE5_04660.
  Vanillate => 3,4-Dihydroxybenzoate. Vanillate + Oxygen + NADH + H+ <=> 3,4-Dihydroxybenzoate + NAD+ + H2O + Formaldehyde (R05274, EC 1.14.13.82). Catalysed by vanillate monooxygenase: PanNE5_11510; vanillate monooxygenase ferredoxin subunit: vanB (PanNE5_11520).
  4-Hydroxybenzaldehyde => 4-Hydroxybenzoate. 4-Hydroxybenzaldehyde + NAD+ + H2O <=> 4-Hydroxybenzoate + NADH + H+ (R01293, EC 1.2.1.28). Catalysed by benzaldehyde dehydrogenase (NAD): PanNE5_11540.
  (S)-4-Hydroxymandelate => 4-Hydroxyphenylglyoxylate. (S)-4-Hydroxymandelate + Acceptor <=> 4-Hydroxyphenylglyoxylate + Reduced acceptor (R04160, EC 1.1.99.31). Catalysed by (S)-mandelate dehydrogenase: lldD_1 (PanNE5_01730).
  4-Hydroxyphenylglyoxylate => 4-Hydroxybenzaldehyde. 4-Hydroxyphenylglyoxylate <=> 4-Hydroxybenzaldehyde + CO2 (R02672, EC 4.1.1.7). Catalysed by benzoylformate decarboxylase: mdlC (PanNE5_11550).
  Links Ferulate and Feruloyl-CoA. Ferulate + CoA + ATP <=> Feruloyl-CoA + Products of ATP breakdown (R05744, EC 6.2.1.34). Catalysed by trans-feruloyl-CoA synthase: PanNE5_04650, PanNE5_35750.
  (S)-Mandelate => alpha-Oxo-benzeneacetic acid. (S)-Mandelate + FMN <=> alpha-Oxo-benzeneacetic acid + Reduced FMN (R07664, EC 1.1.99.31). Catalysed by (S)-mandelate dehydrogenase: lldD_1.
  alpha-Oxo-benzeneacetic acid => Benzaldehyde. alpha-Oxo-benzeneacetic acid <=> Benzaldehyde + CO2 (R01764, EC 4.1.1.7). Catalysed by benzoylformate decarboxylase: mdlC.
  Benzaldehyde => Benzoate. Benzaldehyde + NAD+ + H2O <=> Benzoate + NADH + H+ (R01419, EC 1.2.1.28). Catalysed by benzaldehyde dehydrogenase (NAD): PanNE5_11540.
  Phenol => 4-Hydroxybenzoate. 4-Hydroxybenzoate <=> Phenol + CO2 (R01238, EC 4.1.1.61). Catalysed by flavin prenyltransferase: ubiX_1 (PanNE5_19180).
  Nitrobenzene => Catechol. Nitrobenzene + Oxygen + NADH + H+ <=> Catechol + Nitrite + NAD+ (R07706, EC 1.14.12.23). Catalysed by naphthalene 1,2-dioxygenase ferredoxin component: ndoA (PanNE5_24120); naphthalene 1,2-dioxygenase ferredoxin reductase component: PanNE5_24090.
  Crotonoyl-CoA => (S)-3-Hydroxybutanoyl-CoA. (S)-3-Hydroxybutanoyl-CoA <=> Crotonoyl-CoA + H2O (R03026, EC 4.2.1.17). Catalysed by enoyl-CoA hydratase: paaF (PanNE5_19600).
  Thiobenzamide => Thiobenzamide S-oxide. Thiobenzamide + Oxygen + NADPH + H+ <=> Thiobenzamide S-oxide + NADP+ + H2O (R07836, EC 1.14.13.-). Catalysed by monooxygenase: PanNE5_40640.
  Thiobenzamide S-oxide => Thiobenzamide S,S-dioxide. Thiobenzamide S-oxide + NADPH + H+ + Oxygen <=> Thiobenzamide S,S-dioxide + NADP+ + H2O (R07837, EC 1.14.13.-). Catalysed by monooxygenase: PanNE5_40640.
  Benzamide => Benzoate. Benzamide + H2O <=> Benzoate + Ammonia (R05590, EC 3.5.1.4). Catalysed by amidase: amiE (PanNE5_12430), PanNE5_15770, PanNE5_27280.
  Links 4-Nitrobenzoate and 4-Hydroxylaminobenzoate. 4-Nitrobenzoate + 2 NADPH + 2 H+ <=> 4-Hydroxylaminobenzoate + 2 NADP+ + H2O (R13557, EC 1.7.1.-). Catalysed by 4-nitrobenzoate reductase: PanNE5_40820.

## Other genes on the map
  PanNE5_04670: crotonase [K18383; EC 4.1.2.61]
